Organism: Sphingobium amiense. Proteins placed by automatic annotation (unreviewed entries).

Member: D-alanine--D-alanine ligase (EC 6.3.2.4). Genes: ddl (SAMIE_1019940, A0A494W1G1)
  2 D-alanine + ATP = D-alanyl-D-alanine + ADP + phosphate + H(+) [RHEA:11224]
Member: UDP-N-acetylmuramate dehydrogenase (EC 1.3.1.98). Genes: murB (SAMIE_1019950, A0A494W1K9)
  UDP-N-acetyl-alpha-D-muramate + NADP(+) = UDP-N-acetyl-3-O-(1-carboxyvinyl)-alpha-D-glucosamine + NADPH + H(+) [RHEA:12248]
Member: glutamate racemase (EC 5.1.1.3). Genes: murI (SAMIE_1007760, A0A494WA15)
  L-glutamate = D-glutamate [RHEA:12813]
Member: UDP-N-acetylmuramoyl-L-alanine--D-glutamate ligase (EC 6.3.2.9). Genes: murD (SAMIE_1019990, A0A494W5P7)
  UDP-N-acetyl-alpha-D-muramoyl-L-alanine + D-glutamate + ATP = UDP-N-acetyl-alpha-D-muramoyl-L-alanyl-D-glutamate + ADP + phosphate + H(+) [RHEA:16429]
Member: UDP-N-acetylglucosamine 1-carboxyvinyltransferase (EC 2.5.1.7). Genes: murA (SAMIE_1000970, A0A494VZP2)
  phosphoenolpyruvate + UDP-N-acetyl-alpha-D-glucosamine = UDP-N-acetyl-3-O-(1-carboxyvinyl)-alpha-D-glucosamine + phosphate [RHEA:18681]
Member: UDP-N-acetylmuramate--L-alanine ligase (EC 6.3.2.8). Genes: murC (SAMIE_1019960, A0A494WD06)
  UDP-N-acetyl-alpha-D-muramate + L-alanine + ATP = UDP-N-acetyl-alpha-D-muramoyl-L-alanine + ADP + phosphate + H(+) [RHEA:23372]
Member: UDP-N-acetylmuramoyl-L-alanyl-D-glutamate--2,6-diaminopimelate ligase (EC 6.3.2.13). Genes: murE (SAMIE_1020020, A0A494W2S8)
  UDP-N-acetyl-alpha-D-muramoyl-L-alanyl-D-glutamate + meso-2,6-diaminopimelate + ATP = UDP-N-acetyl-alpha-D-muramoyl-L-alanyl-gamma-D-glutamyl-meso-2,6-diaminopimelate + ADP + phosphate + H(+) [RHEA:23676]
Member: peptidoglycan glycosyltransferase (EC 2.4.99.28). Genes: mtgA (SAMIE_1013450, A0A494VZJ7), SAMIE_1035550 (A0A494W653), SAMIE_1029170 (A0A494W7V2), SAMIE_1005830 (A0A494W9J5), mrdB (SAMIE_1012210, A0A494WAI8)
  [GlcNAc-(1->4)-Mur2Ac(oyl-L-Ala-gamma-D-Glu-L-Lys-D-Ala-D-Ala)](n)-di-trans,octa-cis-undecaprenyl diphosphate + beta-D-GlcNAc-(1->4)-Mur2Ac(oyl-L-Ala-gamma-D-Glu-L-Lys-D-Ala-D-Ala)-di-trans,octa-cis-undecaprenyl diphosphate = [GlcNAc-(1->4)-Mur2Ac(oyl-L-Ala-gamma-D-Glu-L-Lys-D-Ala-D-Ala)](n+1)-di-trans,octa-cis-undecaprenyl diphosphate + di-trans,octa-cis-undecaprenyl diphosphate + H(+) [RHEA:23708]
Member: UDP-N-acetylmuramoyl-tripeptide--D-alanyl-D-alanine ligase (EC 6.3.2.10). Genes: murF (SAMIE_1020010, A0A494WCG3)
  D-alanyl-D-alanine + UDP-N-acetyl-alpha-D-muramoyl-L-alanyl-gamma-D-glutamyl-meso-2,6-diaminopimelate + ATP = UDP-N-acetyl-alpha-D-muramoyl-L-alanyl-gamma-D-glutamyl-meso-2,6-diaminopimeloyl-D-alanyl-D-alanine + ADP + phosphate + H(+) [RHEA:28374]
Member: phospho-N-acetylmuramoyl-pentapeptide-transferase (EC 2.7.8.13). Genes: mraY (SAMIE_1020000, A0A494WDM5)
  UDP-N-acetyl-alpha-D-muramoyl-L-alanyl-gamma-D-glutamyl-meso-2,6-diaminopimeloyl-D-alanyl-D-alanine + di-trans,octa-cis-undecaprenyl phosphate = di-trans,octa-cis-undecaprenyl diphospho-N-acetyl-alpha-D-muramoyl-L-alanyl-D-glutamyl-meso-2,6-diaminopimeloyl-D-alanyl-D-alanine + UMP [RHEA:28386]
Member: undecaprenyldiphospho-muramoylpentapeptide beta-N-acetylglucosaminyltransferase (EC 2.4.1.227). Genes: murG (SAMIE_1019970, A0A494W597)
  di-trans,octa-cis-undecaprenyl diphospho-N-acetyl-alpha-D-muramoyl-L-alanyl-D-glutamyl-meso-2,6-diaminopimeloyl-D-alanyl-D-alanine + UDP-N-acetyl-alpha-D-glucosamine = di-trans,octa-cis-undecaprenyl diphospho-[N-acetyl-alpha-D-glucosaminyl-(1->4)]-N-acetyl-alpha-D-muramoyl-L-alanyl-D-glutamyl-meso-2,6-diaminopimeloyl-D-alanyl-D-alanine + UDP + H(+) [RHEA:31227]
Other members. Genes: SAMIE_1013040 (A0A494VZE6), murJ (SAMIE_1000070, A0A494VZE8), SAMIE_1013770 (A0A494W3G5), SAMIE_1014180 (A0A494W5S5), SAMIE_1016580 (A0A494W6G4), SAMIE_1025270 (A0A494W6T3), SAMIE_1011660 (A0A494WAX9), SAMIE_1028660 (A0A494WEZ5)

Pathway: peptidoglycan biosynthesis (cell wall biogenesis) in Sphingobium amiense.
